DTTP biosynthesis in Neisseria weaveri

Class: Pyrimidine metabolism. Proteins placed by automatic annotation (unreviewed entries).

Member: thymidylate synthase (EC 2.1.1.45). Genes: thyA (NCTC12742_01821, A0A3S5F9V6)
  dUMP + (6R)-5,10-methylene-5,6,7,8-tetrahydrofolate = 7,8-dihydrofolate + dTMP [RHEA:12104]
